Pathway: Pentose phosphate pathway - Micrococcus lylae
KEGG pathway mly00030
Organism: Micrococcus lylae (Prokaryotes > Bacteria > Actinomycetota > Micrococcus)
The steps and any description are KEGG's general ones. This genome's genes are matched to them by orthology.
Only part of this genome's gene assignments is listed here.
Class: Metabolism > Carbohydrate metabolism

The pentose phosphate pathway is a process of glucose turnover that produces NADPH as reducing equivalents and pentoses as essential parts of nucleotides. There are two different phases in the pathway. One is irreversible oxidative phase in which glucose-6P is converted to ribulose-5P by oxidative decarboxylation, and NADPH is generated. The other is reversible non-oxidative phase in which phosphorylated sugars are interconverted to generate xylulose-5P, ribulose-5P, and ribose-5P. Phosphoribosyl pyrophosphate (PRPP) formed from ribose-5P is an activated compound used in the biosynthesis of histidine and purine/pyrimidine nucleotides. This pathway map also shows the Entner-Doudoroff pathway where 6-P-gluconate is dehydrated and then cleaved into pyruvate and glyceraldehyde-3P.

Pentose phosphate pathway, non-oxidative phase, fructose-6P => ribose-5P (module M00007, complete in this genome):
(1) D-Fructose 6-phosphate + D-Glyceraldehyde 3-phosphate <=> D-Erythrose 4-phosphate + D-Xylulose 5-phosphate (R01067, EC 2.2.1.1). Catalysed by transketolase: tkt (CJ228_003445).
(2) D-Erythrose 4-phosphate + D-Fructose 6-phosphate <=> Sedoheptulose 7-phosphate + D-Glyceraldehyde 3-phosphate. Sedoheptulose 7-phosphate + D-Glyceraldehyde 3-phosphate <=> D-Erythrose 4-phosphate + D-Fructose 6-phosphate (R08575, EC 2.2.1.2). Catalysed by transaldolase: tal (CJ228_003440).
(3) Sedoheptulose 7-phosphate + D-Glyceraldehyde 3-phosphate <=> D-Ribose 5-phosphate + D-Xylulose 5-phosphate (R01641, EC 2.2.1.1). Catalysed by transketolase: tkt.
(4) D-Xylulose 5-phosphate <=> D-Ribulose 5-phosphate. D-Ribulose 5-phosphate <=> D-Xylulose 5-phosphate (R01529, EC 5.1.3.1). Catalysed by ribulose-phosphate 3-epimerase: rpe (CJ228_003145).
(5) D-Ribulose 5-phosphate <=> D-Ribose 5-phosphate. D-Ribose 5-phosphate <=> D-Ribulose 5-phosphate (R01056, EC 5.3.1.6). Catalysed by ribose 5-phosphate isomerase B: CJ228_002745.

Pentose phosphate pathway (Pentose phosphate cycle) (module M00004, partly present):
(1) beta-D-Glucose 6-phosphate => D-Glucono-1,5-lactone 6-phosphate. beta-D-Glucose 6-phosphate + NADP+ <=> D-Glucono-1,5-lactone 6-phosphate + NADPH + H+ (R02736, EC 1.1.1.363, 1.1.1.49). Catalysed by glucose-6-phosphate 1-dehydrogenase: zwf (CJ228_003430). Alternatively: beta-D-Glucose 6-phosphate + NAD+ <=> D-Glucono-1,5-lactone 6-phosphate + NADH + H+ (R10907, EC 1.1.1.363). Catalysed by glucose-6-phosphate 1-dehydrogenase: zwf.
(2) D-Glucono-1,5-lactone 6-phosphate => 6-Phospho-D-gluconate. Reaction R02035.
(3) 6-Phospho-D-gluconate => D-Ribulose 5-phosphate. 6-Phospho-D-gluconate + NADP+ <=> D-Ribulose 5-phosphate + CO2 + NADPH + H+ (R01528, EC 1.1.1.44). Catalysed by 6-phosphogluconate dehydrogenase: gndA (CJ228_002600). Alternatively: 6-Phospho-D-gluconate + NAD+ <=> D-Ribulose 5-phosphate + CO2 + NADH + H+ (R10221, EC 1.1.1.343). Catalysed by 6-phosphogluconate dehydrogenase: gndA.
(4) D-Ribulose 5-phosphate <=> D-Xylulose 5-phosphate. Reaction R01529 (rpe), as in step 4 of module M00007.
(5) From the product of step 3: D-Ribulose 5-phosphate <=> D-Ribose 5-phosphate. Reaction R01056 (CJ228_002745), as in step 5 of module M00007.
(6) D-Ribose 5-phosphate + D-Xylulose 5-phosphate <=> Sedoheptulose 7-phosphate + D-Glyceraldehyde 3-phosphate. Reaction R01641 (tkt), as in step 3 of module M00007.
(7) Sedoheptulose 7-phosphate + D-Glyceraldehyde 3-phosphate <=> D-Erythrose 4-phosphate + D-Fructose 6-phosphate. Reaction R08575 (tal), as in step 2 of module M00007.
(8) D-Erythrose 4-phosphate + D-Xylulose 5-phosphate <=> D-Fructose 6-phosphate + D-Glyceraldehyde 3-phosphate. Reaction R01067 (tkt), as in step 1 of module M00007.
(9) D-Fructose 6-phosphate <=> alpha-D-Glucose 6-phosphate. alpha-D-Glucose 6-phosphate <=> D-Fructose 6-phosphate (R13199, EC 5.3.1.9). Catalysed by glucose-6-phosphate isomerase: CJ228_003435.
(10) alpha-D-Glucose 6-phosphate <=> beta-D-Glucose 6-phosphate (R02739, EC 5.3.1.9). Catalysed by glucose-6-phosphate isomerase: CJ228_003435.

Formaldehyde assimilation, ribulose monophosphate pathway (module M00345, partly present):
(1) D-Ribulose 5-phosphate + Formaldehyde <=> D-arabino-Hex-3-ulose 6-phosphate. Reaction R05338.
(2) D-arabino-Hex-3-ulose 6-phosphate <=> D-Fructose 6-phosphate. Reaction R05339.
(3) D-Fructose 6-phosphate => D-Fructose 1,6-bisphosphate. ATP + D-Fructose 6-phosphate <=> ADP + D-Fructose 1,6-bisphosphate (R00756, EC 2.7.1.11). Catalysed by ATP-dependent phosphofructokinase / diphosphate-dependent phosphofructokinase: CJ228_006295.
(4) D-Fructose 1,6-bisphosphate <=> D-Glyceraldehyde 3-phosphate. D-Fructose 1,6-bisphosphate <=> Glycerone phosphate + D-Glyceraldehyde 3-phosphate (R01068, EC 4.1.2.13). Catalysed by fructose-bisphosphate aldolase, class II: fbaA (CJ228_010380).

Further reactions:
* D-Ribose 5-phosphate <=> 5-Phospho-alpha-D-ribose 1-diphosphate. ATP + D-Ribose 5-phosphate <=> AMP + 5-Phospho-alpha-D-ribose 1-diphosphate (R01049, EC 2.7.6.1). Catalysed by ribose-phosphate pyrophosphokinase: CJ228_000555.
* D-Fructose 6-phosphate <=> D-Fructose 1,6-bisphosphate. Diphosphate + D-Fructose 6-phosphate <=> Orthophosphate + D-Fructose 1,6-bisphosphate (R00764, EC 2.7.1.90). Catalysed by ATP-dependent phosphofructokinase / diphosphate-dependent phosphofructokinase: CJ228_006295.
* D-Fructose 1,6-bisphosphate => D-Fructose 6-phosphate. D-Fructose 1,6-bisphosphate + H2O <=> D-Fructose 6-phosphate + Orthophosphate (R00762, EC 3.1.3.11). Catalysed by fructose-1,6-bisphosphatase II: glpX (CJ228_000415).
* alpha-D-Glucose 6-phosphate <=> beta-D-Fructose 6-phosphate (R02740, EC 5.3.1.9). Catalysed by glucose-6-phosphate isomerase: CJ228_003435.
* alpha-D-Ribose 1-phosphate <=> D-Ribose 5-phosphate (R01057, EC 5.4.2.2). Catalysed by phosphoglucomutase: pgm (CJ228_009795).
* 2-Deoxy-D-ribose 5-phosphate <=> D-Glyceraldehyde 3-phosphate. 2-Deoxy-D-ribose 5-phosphate <=> D-Glyceraldehyde 3-phosphate + Acetaldehyde (R01066, EC 4.1.2.4). Catalysed by deoxyribose-phosphate aldolase: deoC (CJ228_000615).

Modules complete in this genome:
* PRPP biosynthesis, ribose-5P => PRPP (M00005)
* Pentose phosphate pathway, non-oxidative phase, fructose-6P => ribose-5P (M00007)
